Peptidoglycan biosynthesis in Photobacterium andalusiense

Class: Cell wall biogenesis. Proteins placed by automatic annotation (unreviewed entries).

Member: D-alanine--D-alanine ligase (EC 6.3.2.4). Genes: ddlA (PAND9192_01489, A0A1Y6MDW4)
  2 D-alanine + ATP = D-alanyl-D-alanine + ADP + phosphate + H(+) [RHEA:11224]
Member: UDP-N-acetylmuramate dehydrogenase (EC 1.3.1.98). Genes: murB (PAND9192_03996, A0A1Y6MTC7)
  UDP-N-acetyl-alpha-D-muramate + NADP(+) = UDP-N-acetyl-3-O-(1-carboxyvinyl)-alpha-D-glucosamine + NADPH + H(+) [RHEA:12248]
Member: glutamate racemase (EC 5.1.1.3). Genes: murI (PAND9192_03405, A0A1Y6MRS8)
  L-glutamate = D-glutamate [RHEA:12813]
Member: UDP-N-acetylmuramoyl-L-alanine--D-glutamate ligase (EC 6.3.2.9). Genes: murD (PAND9192_02725, A0A1Y6MIU2)
  UDP-N-acetyl-alpha-D-muramoyl-L-alanine + D-glutamate + ATP = UDP-N-acetyl-alpha-D-muramoyl-L-alanyl-D-glutamate + ADP + phosphate + H(+) [RHEA:16429]
Member: UDP-N-acetylglucosamine 1-carboxyvinyltransferase (EC 2.5.1.7). Genes: murA (PAND9192_02749, A0A1Y6MJ33)
  phosphoenolpyruvate + UDP-N-acetyl-alpha-D-glucosamine = UDP-N-acetyl-3-O-(1-carboxyvinyl)-alpha-D-glucosamine + phosphate [RHEA:18681]
Member: UDP-N-acetylmuramate--L-alanine ligase (EC 6.3.2.8). Genes: murC (PAND9192_02722, A0A1Y6MMS6)
  UDP-N-acetyl-alpha-D-muramate + L-alanine + ATP = UDP-N-acetyl-alpha-D-muramoyl-L-alanine + ADP + phosphate + H(+) [RHEA:23372]
Member: UDP-N-acetylmuramoyl-L-alanyl-D-glutamate--2,6-diaminopimelate ligase (EC 6.3.2.13). Genes: murE (PAND9192_02728, A0A1Y6MJ11)
  UDP-N-acetyl-alpha-D-muramoyl-L-alanyl-D-glutamate + meso-2,6-diaminopimelate + ATP = UDP-N-acetyl-alpha-D-muramoyl-L-alanyl-gamma-D-glutamyl-meso-2,6-diaminopimelate + ADP + phosphate + H(+) [RHEA:23676]
Member: peptidoglycan glycosyltransferase (EC 2.4.99.28). Genes: mrdB_1 (PAND9192_01635, A0A1Y6MEE7), mrcB_1 (PAND9192_01929, A0A1Y6MHK6), mrcB_2 (PAND9192_02680, A0A1Y6MIJ5), ftsW (PAND9192_02724, A0A1Y6MIS4), mrcA (PAND9192_02980, A0A1Y6MKQ0), mrdB_2 (PAND9192_03842, A0A1Y6MS73), pbpF (PAND9192_03828, A0A1Y6MTV7)
  [GlcNAc-(1->4)-Mur2Ac(oyl-L-Ala-gamma-D-Glu-L-Lys-D-Ala-D-Ala)](n)-di-trans,octa-cis-undecaprenyl diphosphate + beta-D-GlcNAc-(1->4)-Mur2Ac(oyl-L-Ala-gamma-D-Glu-L-Lys-D-Ala-D-Ala)-di-trans,octa-cis-undecaprenyl diphosphate = [GlcNAc-(1->4)-Mur2Ac(oyl-L-Ala-gamma-D-Glu-L-Lys-D-Ala-D-Ala)](n+1)-di-trans,octa-cis-undecaprenyl diphosphate + di-trans,octa-cis-undecaprenyl diphosphate + H(+) [RHEA:23708]
Member: UDP-N-acetylmuramoyl-tripeptide--D-alanyl-D-alanine ligase (EC 6.3.2.10). Genes: murF (PAND9192_02727, A0A1Y6MMT5)
  D-alanyl-D-alanine + UDP-N-acetyl-alpha-D-muramoyl-L-alanyl-gamma-D-glutamyl-meso-2,6-diaminopimelate + ATP = UDP-N-acetyl-alpha-D-muramoyl-L-alanyl-gamma-D-glutamyl-meso-2,6-diaminopimeloyl-D-alanyl-D-alanine + ADP + phosphate + H(+) [RHEA:28374]
Member: phospho-N-acetylmuramoyl-pentapeptide-transferase (EC 2.7.8.13). Genes: mraY (PAND9192_02726, A0A1Y6MKT0)
  UDP-N-acetyl-alpha-D-muramoyl-L-alanyl-gamma-D-glutamyl-meso-2,6-diaminopimeloyl-D-alanyl-D-alanine + di-trans,octa-cis-undecaprenyl phosphate = di-trans,octa-cis-undecaprenyl diphospho-N-acetyl-alpha-D-muramoyl-L-alanyl-D-glutamyl-meso-2,6-diaminopimeloyl-D-alanyl-D-alanine + UMP [RHEA:28386]
Member: undecaprenyldiphospho-muramoylpentapeptide beta-N-acetylglucosaminyltransferase (EC 2.4.1.227). Genes: murG (PAND9192_02723, A0A1Y6MJ02)
  di-trans,octa-cis-undecaprenyl diphospho-N-acetyl-alpha-D-muramoyl-L-alanyl-D-glutamyl-meso-2,6-diaminopimeloyl-D-alanyl-D-alanine + UDP-N-acetyl-alpha-D-glucosamine = di-trans,octa-cis-undecaprenyl diphospho-[N-acetyl-alpha-D-glucosaminyl-(1->4)]-N-acetyl-alpha-D-muramoyl-L-alanyl-D-glutamyl-meso-2,6-diaminopimeloyl-D-alanyl-D-alanine + UDP + H(+) [RHEA:31227]
Other members. Genes: PAND9192_00464 (A0A1Y6M7F7), PAND9192_00649 (A0A1Y6M8G3), PAND9192_00682 (A0A1Y6M8N8), dacA_1 (PAND9192_00741, A0A1Y6MCU4), spoVD_1 (PAND9192_01325, A0A1Y6MD61), dacC (PAND9192_01913, A0A1Y6MFD8), PAND9192_01943 (A0A1Y6MFG7), ycfS (PAND9192_01389, A0A1Y6MFK5), ftsI (PAND9192_02729, A0A1Y6MIT4), murJ (PAND9192_03087, A0A1Y6MLB5), spoVD_2 (PAND9192_03841, A0A1Y6MQA5), dacA_2 (PAND9192_03844, A0A1Y6MQF8)
